Organism: Halobacteroides halobius DSM 5150, genome GCF_000328625.1 (Clostridia); 17 of 23 orthologous groups of one pathway present.

- AroGA, 3-deoxy-D-arabino-heptulosonate 7-phosphate (DAHP) synthase (COG2876; EC 2.5.1.54): HALHA_RS06910 (WP_015327074.1, 338 aa), HALHA_RS08250 (WP_015327336.1, 269 aa)
  D-erythrose 4-phosphate + phosphoenolpyruvate + H2O = 7-phospho-2-dehydro-3-deoxy-D-arabino-heptonate + phosphate
- AroB, 3-dehydroquinate synthetase (COG0337; EC 4.2.3.4): HALHA_RS02605 (WP_015326228.1, 361 aa)
  7-phospho-2-dehydro-3-deoxy-D-arabino-heptonate = 3-dehydroquinate + phosphate
- AroQ, 3-dehydroquinate dehydratase (COG0757; EC 4.2.1.10): HALHA_RS02610 (WP_015326229.1, 143 aa)
  3-dehydroquinate = 3-dehydroshikimate + H2O
- AroE, Shikimate 5-dehydrogenase (COG0169; EC 1.1.1.25): HALHA_RS02545 (WP_015326215.1, 286 aa)
  shikimate + NADP(+) = 3-dehydroshikimate + NADPH + H(+)
- AroK, Shikimate kinase (COG0703; EC 2.7.1.71): HALHA_RS02600 (WP_015326227.1, 170 aa)
  shikimate + ATP = 3-phosphoshikimate + ADP + H(+)
- AroA, 5-enolpyruvylshikimate-3-phosphate synthase (COG0128; EC 2.5.1.19): HALHA_RS06900 (WP_015327072.1, 428 aa)
  3-phosphoshikimate + phosphoenolpyruvate = 5-O-(1-carboxyvinyl)-3-phosphoshikimate + phosphate
- AroC, Chorismate synthase (COG0082; EC 4.2.3.5): HALHA_RS02595 (WP_015326226.1, 398 aa)
  5-O-(1-carboxyvinyl)-3-phosphoshikimate = chorismate + phosphate
- AroH, Chorismate mutase AroH (COG4401; EC 5.4.99.5): HALHA_RS06920 (WP_015327076.1, 124 aa)
  chorismate = prephenate
- PheA2, Prephenate dehydratase (COG0077; EC 4.2.1.51): HALHA_RS09140 (WP_015327492.1, 282 aa)
  prephenate + H(+) = 3-phenylpyruvate + CO2 + H2O
- TyrA, Prephenate dehydrogenase (COG0287; EC 1.3.1.12): HALHA_RS06905 (WP_015327073.1, 362 aa)
  prephenate + NAD(+) = 3-(4-hydroxyphenyl)pyruvate + CO2 + NADH
- TrpE, Anthranilate/para-aminobenzoate synthases component I (COG0147): HALHA_RS01945 (WP_015326110.1, 498 aa)
- PabA, Anthranilate/para-aminobenzoate synthase component II (glutamine amidotransferase) (COG0512): HALHA_RS01950 (WP_015326111.1, 189 aa)
- TrpD, Anthranilate phosphoribosyltransferase glycosyltransferase domain (COG0547; EC 2.4.2.18): HALHA_RS01955 (WP_015326112.1, 336 aa)
  N-(5-phospho-beta-D-ribosyl)anthranilate + diphosphate = 5-phospho-alpha-D-ribose 1-diphosphate + anthranilate
- TrpF, Phosphoribosylanthranilate isomerase (COG0135; EC 5.3.1.24): HALHA_RS01965 (WP_015326114.1, 203 aa)
  N-(5-phospho-beta-D-ribosyl)anthranilate = 1-(2-carboxyphenylamino)-1-deoxy-D-ribulose 5-phosphate
- TrpC, Indole-3-glycerol phosphate synthase (COG0134; EC 4.1.1.48): HALHA_RS01960 (WP_015326113.1, 256 aa)
  1-(2-carboxyphenylamino)-1-deoxy-D-ribulose 5-phosphate + H(+) = (1S,2R)-1-C-(indol-3-yl)glycerol 3-phosphate + CO2 + H2O
- TrpA, Tryptophan synthase alpha chain (COG0159; EC 4.2.1.20): HALHA_RS01975 (WP_015326116.1, 270 aa)
  (1S,2R)-1-C-(indol-3-yl)glycerol 3-phosphate + L-serine = D-glyceraldehyde 3-phosphate + L-tryptophan + H2O
- TrpB, Tryptophan synthase beta chain (COG0133; EC 4.2.1.20): HALHA_RS01970 (WP_015326115.1, 399 aa)
  (1S,2R)-1-C-(indol-3-yl)glycerol 3-phosphate + L-serine = D-glyceraldehyde 3-phosphate + L-tryptophan + H2O
Not found in this genome: AroG1 (COG0722), AroG2 (COG3200), AroD (COG0710), AroK2 (COG1685), PheA (COG1605), TrpB2 (COG1350)

Pathway or system: Aromatic amino acid biosynthesis.
